Organism: Tenacibaculum singaporense. Proteins placed by automatic annotation (unreviewed entries).

Sub-pathway: N(2)-acetyl-L-ornithine from L-glutamate
Step 2 of 4: acetylglutamate kinase (EC 2.7.2.8). Genes: argB (D6T69_11170, A0A3Q8RNZ2)
  N-acetyl-L-glutamate + ATP = N-acetyl-L-glutamyl 5-phosphate + ADP [RHEA:14629]
Step 3 of 4: N-acetyl-gamma-glutamyl-phosphate reductase (EC 1.2.1.38). Genes: argC (D6T69_11150, A0A3Q8RP74)
  N-acetyl-L-glutamate 5-semialdehyde + phosphate + NADP(+) = N-acetyl-L-glutamyl 5-phosphate + NADPH + H(+) [RHEA:21588]

Sub-pathway: carbamoyl phosphate from bicarbonate
Step 1 of 1: carbamoyl-phosphate synthase (glutamine-hydrolyzing) (EC 6.3.5.5). Genes: carA (D6T69_13775, A0A3Q8RTT8)
  hydrogencarbonate + L-glutamine + 2 ATP + H2O = carbamoyl phosphate + L-glutamate + 2 ADP + phosphate + 2 H(+) [RHEA:18633]
  L-glutamine + H2O = L-glutamate + NH4(+) [RHEA:15889]

Sub-pathway: L-arginine from L-ornithine and carbamoyl phosphate
Step 3 of 3: argininosuccinate lyase (EC 4.3.2.1). Genes: argH (D6T69_11180, A0A3S8R8H0)
  2-(N(omega)-L-arginino)succinate = fumarate + L-arginine [RHEA:24020]

Not placed at a step:
Member: N-succinylornithine carbamoyltransferase (EC 2.1.3.11). Genes: argF' (D6T69_11165, A0A3Q8RR87)
  N(2)-succinyl-L-ornithine + carbamoyl phosphate = N(2)-succinyl-L-citrulline + phosphate + H(+) [RHEA:25884]
Other members. Genes: argG (D6T69_11145, A0A3S8R8B8)

Pathway: L-arginine biosynthesis (amino-acid biosynthesis) in Tenacibaculum singaporense.
